A KEGG organism pathway
Organism: Mycolicibacter virginiensis (Prokaryotes > Bacteria > Actinomycetota > Mycolicibacter)
The steps and any description are KEGG's general ones. This genome's genes are matched to them by orthology.

[Reactions]
D-Glucose 1-phosphate => dTDP-glucose. dTTP + D-Glucose 1-phosphate <=> Diphosphate + dTDP-glucose (R02328, EC 2.7.7.24). Catalysed by glucose-1-phosphate thymidylyltransferase: rfbA (MJO54_01660).
dTDP-glucose => dTDP-4-oxo-6-deoxy-D-glucose. dTDP-glucose <=> dTDP-4-oxo-6-deoxy-D-glucose + H2O (R06513, EC 4.2.1.46). Catalysed by dTDP-glucose 4,6-dehydratase: MJO54_17465, rfbB (MJO54_18725).

This pathway is Acarbose and validamycin biosynthesis - Mycolicibacter virginiensis.
KEGG pathway mvm00525
Class: Metabolism > Biosynthesis of other secondary metabolites
